A KEGG organism pathway
Organism: Halorubrum sp. PV6 (Prokaryotes > Archaea > Methanobacteriota > Halorubrum)
Derived from the reference map by orthology, which does not show that the pathway is active here.
Only part of this genome's gene assignments is listed here.

[Reactions]
  Chloroacetic acid => Glycolate. Chloroacetic acid + H2O <=> Glycolate + Hydrochloric acid (R05287, EC 3.8.1.2). Catalysed by 2-haloacid dehalogenase: DOS48_12740.

The pathway described above: Chlorocyclohexane and chlorobenzene degradation - Halorubrum sp. PV6
KEGG pathway halp00361
Class: Metabolism > Xenobiotics biodegradation and metabolism
